Organism: Elusimicrobiota bacterium, genome GCA_023213235.1 (Other_Bacteria); 9 of 9 orthologous groups of one pathway present.

- LpxA, Acyl-[acyl carrier protein]--UDP-N-acetylglucosamine O-acyltransferase (COG1043; EC 2.3.1.129): M0D55_19905 (UPT74057.1, 270 aa)
- LpxC, UDP-3-O-acyl-N-acetylglucosamine deacetylase (COG0774; EC 3.5.1.108): M0D55_19915 (UPT74059.1, 297 aa)
- LpxD, UDP-3-O-[3-hydroxymyristoyl] glucosamine N-acyltransferase (COG1044; EC 2.3.1.191): M0D55_02100 (UPT76027.1, 239 aa), M0D55_12820 (UPT72802.1, 349 aa), M0D55_19925 (UPT74060.1, 94 aa)
- LpxB, Lipid A disaccharide synthetase (COG0763; EC 2.4.1.182): M0D55_19885 (UPT74054.1, 370 aa)
- LpxK, Tetraacyldisaccharide-1-P 4'-kinase (Lipid A 4'-kinase) (COG1663; EC 2.7.1.130): M0D55_10045 (UPT75973.1, 365 aa)
- KdsA, 3-deoxy-D-manno-octulosonic acid (KDO) 8-phosphate synthase (COG2877; EC 2.5.1.55): M0D55_10020 (UPT75968.1, 274 aa)
- KdsB, CMP-2-keto-3-deoxyoctulosonic acid synthetase (COG1212; EC 2.7.7.38): M0D55_10030 (UPT75970.1, 231 aa)
- KdtA, 3-deoxy-D-manno-octulosonic-acid transferase (COG1519; EC 2.4.99.12;EC 2.4.99.13): M0D55_10085 (UPT75980.1, 132 aa)
- LpxP, Palmitoleoyl-ACP: Kdo2-lipid-IV acyltransferase (COG1560; EC 2.3.1.242): M0D55_02515 (UPT74624.1, 298 aa)

Pathway or system: Lipid A biosynthesis.
